Cysteine Metabolism in Gallaecimonas xiamenensis 3 C 1
Subsystem of EMBL GEMs Gallaecimonas xiamenensis 3 C 1, a genome-scale metabolic model of Gallaecimonas xiamenensis 3 C 1. It holds 13 reactions and 24 genes.
The model file names no subsystems; reactions are grouped by the subsystem or pathway that their identifiers have in BiGG, VMH, KEGG or MetaCyc, so a group may be only a fragment of its pathway.

- Cys-Gly + H2O → L-Cysteine + Glycine in the cytosol. Alanyl aminopeptidase (cys-gly) (EC 3.4.13.18), encoded by WP_008484174.1 or WP_008484240.1 or WP_008484966.1 or WP_008485374.1 or WP_035481750.1.
- L-Cysteine + H2O → Hydrogen sulfide + Ammonium + Pyruvate in the cytosol. Cysteine Desulfhydrase (EC 4.4.1.8), encoded by WP_035481245.1.
- O-Acetyl-L-serine + Hydrogen sulfide → Acetate + L-Cysteine + H+ in the cytosol. Cysteine synthase (EC 2.5.1.65), encoded by WP_008485092.1 or WP_008486250.1.
- L-Cysteine → L-Alanine + Sulfur in the cytosol. Cysteine desulfurase, encoded by WP_008484240.1.
- ATP + GTP + H2O + Sulfate → Adenosine 5'-phosphosulfate + GDP + Phosphate + Diphosphate in the cytosol. Sulfate adenyltransferase (EC 2.7.7.4), encoded by WP_008486888.1 or (WP_008484598.1 and WP_008484599.1).
- Adenosine 5'-phosphosulfate + ATP → ADP + H+ + 3'-Phosphoadenylyl sulfate in the cytosol. Adenylyl-sulfate kinase (EC 2.7.1.25), encoded by WP_008484597.1.
- 3'-Phosphoadenylyl sulfate + Reduced thioredoxin → 2 H+ + Adenosine 3',5'-bisphosphate + Sulfite + Oxidized thioredoxin in the cytosol. Phosphoadenylyl-sulfate reductase (thioredoxin) (EC 1.8.4.8), encoded by WP_008483443.1 or WP_008484603.1 or WP_008485209.1 or (WP_008483443.1 and WP_008484603.1) or (WP_008484603.1 and WP_008485209.1).
- H2O + Adenosine 3',5'-bisphosphate → AMP + Phosphate in the cytosol. 3',5'-bisphosphate nucleotidase (EC 3.1.3.7), encoded by WP_008484596.1.
- 5 H+ + 3 NADPH + Sulfite → 3 H2O + Hydrogen sulfide + 3 NADP+ in the cytosol. Sulfite reductase  NADPH2 (EC 1.8.1.2), encoded by WP_008483551.1 or (WP_008484604.1 and WP_035481710.1).
- Glutaredoxin (reduced) + 3'-Phosphoadenylyl sulfate → Glutaredoxin (oxidized) + 2 H+ + Adenosine 3',5'-bisphosphate + Sulfite in the cytosol. Phosphoadenylyl-sulfate reductase (glutaredoxin) (EC 1.8.4.8), encoded by WP_008484603.1 or WP_008484731.1 or WP_008486068.1 or (WP_008484603.1 and WP_008484731.1) or (WP_008484603.1 and WP_008486068.1).
- Acetyl-CoA + L-Serine ⇌ O-Acetyl-L-serine + CoA in the cytosol. Serine O-acetyltransferase (EC 2.3.1.30), encoded by WP_008482727.1 or WP_008484238.1.
- O-Acetyl-L-serine + Thiosulfate → Acetate + S-Sulfo-L-cysteine in the cytosol. O-acetyl-L-serine sulfhydrylase (EC 2.5.1.47), encoded by WP_008483847.1.
- 2 Reduced glutathione + S-Sulfo-L-cysteine → L-Cysteine + Oxidized glutathione + H+ + Sulfite in the cytosol. S-sulfo-L-cysteine sulfite lyase, no gene assigned.